EMBL GEMs Litorimicrobium taeanense DSM 22007: Transport, extracellular
Organism: Litorimicrobium taeanense DSM 22007
20 reactions and 7 genes.
The model file names no subsystems; reactions are grouped by the subsystem or pathway that their identifiers have in BiGG, VMH, KEGG or MetaCyc, so a group may be only a fragment of its pathway.

1. Acetaldehyde reversible transport
   Acetaldehyde [extracellular space] ⇌ Acetaldehyde [cytosol]
   Genes: none (spontaneous)

2. L alanine reversible transport via proton symport
   L-Alanine [extracellular space] + H+ [extracellular space] ⇌ L-Alanine [cytosol] + H+ [cytosol]
   Genes: WP_090270952.1

3. Alanine-Sodium symporter
   L-Alanine [extracellular space] + Sodium [extracellular space] → L-Alanine [cytosol] + Sodium [cytosol]
   Genes: WP_090270952.1

4. L arganine reversible transport via proton symport
   L-Arginine [extracellular space] + H+ [extracellular space] → L-Arginine [cytosol] + H+ [cytosol]
   Genes: WP_009820152.1

5. ARGtiDF
   L-Arginine [extracellular space] ⇌ L-Arginine [cytosol]
   Genes: WP_090269788.1

6. Benzoate transport (diffusion)
   Benzoate [extracellular space] ⇌ Benzoate [cytosol]
   Genes: none (spontaneous)

7. CO2 transporter via diffusion
   CO2 [extracellular space] ⇌ CO2 [cytosol]
   Genes: none (spontaneous)

8. Ethanolamine transport via diffusion  extracellular
   Ethanolamine [extracellular space] ⇌ Ethanolamine [cytosol]

9. Glycine reversible transport via proton symport
   Glycine [extracellular space] + H+ [extracellular space] ⇌ Glycine [cytosol] + H+ [cytosol]
   Genes: WP_090270952.1

10. H2O transport via diffusion
   H2O [extracellular space] ⇌ H2O [cytosol]
   Genes: none (spontaneous)

11. H2St
   Hydrogen sulfide [extracellular space] ⇌ Hydrogen sulfide [cytosol]
   Genes: none (spontaneous)

12. Potassium reversible transport  via proton symport
   H+ [extracellular space] + Potassium [extracellular space] → H+ [cytosol] + Potassium [cytosol]
   Genes: WP_090269625.1

13. LYStiDF
   L-Lysine [extracellular space] ⇌ L-Lysine [cytosol]
   Genes: WP_090269788.1

14. Nicotinic acid transport
   Nicotinate [extracellular space] → Nicotinate [cytosol]

15. Ammonia reversible transport
   Ammonium [extracellular space] ⇌ Ammonium [cytosol]
   Genes: WP_090270657.1 (can also be spontaneous)

16. O2 transport  diffusion
   O2 [extracellular space] ⇌ O2 [cytosol]
   Genes: none (spontaneous)

17. Ornithine transport via diffusion
   Ornithine [extracellular space] ⇌ Ornithine [cytosol]
   Genes: WP_090269788.1

18. Pyridoxine transport via diffusion
   Pyridoxine [extracellular space] ⇌ Pyridoxine [cytosol]

19. SO4t4 2
   2 Sodium [extracellular space] + Sulfate [extracellular space] → 2 Sodium [cytosol] + Sulfate [cytosol]
   Genes: WP_090269499.1

20. Spermidine transport out via proton antiport
   Spermidine [cytosol] + H+ [extracellular space] → H+ [cytosol] + Spermidine [extracellular space]
   Genes: WP_090268685.1